A KEGG organism pathway
Organism: Anoxybacteroides amylolyticum (Prokaryotes > Bacteria > Bacilli > Anoxybacteroides)
Projected from a reference pathway through KEGG orthologs, so not all of it need apply to this organism.

[Interactions and regulation (reference wiring, genes placed by orthology)]
* GFC30_1535 [cheA] activates cheY/GFC30_1525 [cheY], GFC30_1534 [cheB] and GFC30_1324 [cheV] by phosphorylation.
* GFC30_1534 [cheB] activates and inhibits GFC30_1234 [mcp] group (GFC30_1234 [mcp], GFC30_1302 [mcp], GFC30_1605 [mcp], GFC30_1652 [mcp], GFC30_2272 [mcp], GFC30_2655 [mcp], GFC30_360 [mcp], GFC30_795 [mcp]) by demethylation.
* GFC30_1234 [mcp] group activates the complex of GFC30_1536 [cheW]/GFC30_2548 [cheW] + GFC30_1535 [cheA].
* cheY/GFC30_1525 [cheY] acts indirectly on the complex of fliN + fliM + fliG.
* cheY/GFC30_1525 [cheY] dissociates from GFC30_1537 [cheC].
* GFC30_1537 [cheC] binds GFC30_1538 [cheD].
* GFC30_1538 [cheD] activates GFC30_1234 [mcp] group.
* The complex of fliN + fliM + fliG acts indirectly on the complex of GFC30_2726 [motA] + GFC30_2727 [motB].
* GFC30_2407 [cheR] activates and inhibits GFC30_1234 [mcp] group by methylation.
* GFC30_1253 [cheX] inhibits cheY/GFC30_1525 [cheY] by dephosphorylation.
* fliN inhibits cheY/GFC30_1525 [cheY] by dephosphorylation.
* D-Ribose activates GFC30_405 [rbsB].
* D-Galactose activates mglB.

[Genes]
* GFC30_1234: methyl-accepting chemotaxis (MCP) signaling domain protein [K03406]
* GFC30_1302: methyl-accepting chemotaxis (MCP) signaling domain protein [K03406]
* GFC30_1605: methyl-accepting chemotaxis (MCP) signaling domain protein [K03406]
* GFC30_1652: methyl-accepting chemotaxis (MCP) signaling domain protein [K03406]
* GFC30_2272: methyl-accepting chemotaxis (MCP) signaling domain protein [K03406]
* GFC30_2655: methyl-accepting chemotaxis (MCP) signaling domain protein [K03406]
* GFC30_360: methyl-accepting chemotaxis (MCP) signaling domain protein [K03406]
* GFC30_795: methyl-accepting chemotaxis (MCP) signaling domain protein [K03406]
* GFC30_405: periplasmic binding s and sugar binding domain of LacI family protein [K10439]
* mglB (GFC30_2342): D-galactose-binding periplasmic protein [K10540]
* GFC30_1535: cheW-like domain protein [K03407; EC 2.7.13.3]
* GFC30_1536: cheW-like domain protein [K03408]
* GFC30_2548: cheW-like domain protein [K03408]
* GFC30_1525: hypothetical protein [K03413]
* cheY (GFC30_1631): chemotaxis protein CheY [K03413]
* GFC30_1537: cheC-like family protein [K03410]
* GFC30_1253: cheC-like family protein [K03409]
* GFC30_1534: cheB methylesterase family protein [K03412; EC 3.1.1.61, 3.5.1.44]
* GFC30_1324: response regulator [K03415]
* GFC30_1538: cheD chemotactic sensory transduction family protein [K03411; EC 3.5.1.44]
* GFC30_2407: methyltransferase domain protein [K00575; EC 2.1.1.80]
* fliG (GFC30_1514): flagellar motor switch protein FliG [K02410]
* fliM (GFC30_1523): flagellar motor switch protein FliM [K02416]
* fliN (GFC30_1524): flagellar motor switch protein FliN [K02417]
* GFC30_2726: motA/TolQ/ExbB proton channel family protein [K02556]
* GFC30_2727: membrane MotB of proton-channel complex MotA/MotB family protein [K02557]

Name of this pathway: Bacterial chemotaxis - Anoxybacteroides amylolyticum
KEGG pathway aamy02030
Class: Cellular Processes > Cell motility

Chemotaxis is the process by which cells sense chemical gradients in their environment and then move towards more favorable conditions. In chemotaxis, events at the receptors control autophosphorylation of the CheA histidine kinase, and the phosphohistidine is the substrate for the response regulator CheY, which catalyzes the transfer of the phosphoryl group to a conserved aspartate. The resulting CheY-P can interact with the switch mechanism in the motor. This interaction causes a change in behavior, such as in direction or speed of rotation of flagella.
